Glycine biosynthesis in Nitrococcus mobilis Nb-231

Class: Amino-acid biosynthesis. Proteins placed by automatic annotation (unreviewed entries).

Sub-pathway: glycine from L-serine
Step 1 of 1: glycine hydroxymethyltransferase (EC 2.1.2.1). Genes: glyA (NB231_10088, A4BNJ5)
  (6R)-5,10-methylene-5,6,7,8-tetrahydrofolate + glycine + H2O = (6S)-5,6,7,8-tetrahydrofolate + L-serine [RHEA:15481]
